Organism: Pseudohaliea rubra DSM 19751. Proteins placed by automatic annotation (unreviewed entries).

Sub-pathway: (R)-pantoate from 3-methyl-2-oxobutanoate
Step 1 of 2: 3-methyl-2-oxobutanoate hydroxymethyltransferase (EC 2.1.2.11). Genes: panB (HRUBRA_02684, A0A095XSR5)
  (6R)-5,10-methylene-5,6,7,8-tetrahydrofolate + 3-methyl-2-oxobutanoate + H2O = 2-dehydropantoate + (6S)-5,6,7,8-tetrahydrofolate [RHEA:11824]

Sub-pathway: (R)-pantothenate from (R)-pantoate and beta-alanine
Step 1 of 1: pantoate--beta-alanine ligase (AMP-forming) (EC 6.3.2.1). Genes: panC (HRUBRA_02683, A0A095VMW2)
  (R)-pantoate + beta-alanine + ATP = (R)-pantothenate + AMP + diphosphate + H(+) [RHEA:10912]

Pathway: (R)-pantothenate biosynthesis (cofactor biosynthesis) in Pseudohaliea rubra DSM 19751.
